Polycomb repressive complex - Bison bison bison (American bison)
KEGG pathway bbis03083
Organism: Bison bison bison (American bison) (Eukaryotes > Animals > Mammals > Artiodactyla)
The steps and any description are KEGG's general ones. This genome's genes are matched to them by orthology.
Class: Genetic Information Processing > Chromosome

## Genes
- SKP1 (104991862): S-phase kinase-associated protein 1 [K03094]
- CSNK2B (104983783): casein kinase II subunit beta [K03115]
- MAX (104993471): protein max isoform X1 [K04453]
- EP300 (104981243): histone acetyltransferase p300 [K04498; EC 2.3.1.48]
- 104988985: CREB-binding protein [K04498; EC 2.3.1.48]
- TFDP1 (104982199): transcription factor Dp-1 [K04683]
- HDAC1 (104986379): histone deacetylase 1 [K06067; EC 3.5.1.98]
- HDAC2 (105000631): histone deacetylase 2 [K06067; EC 3.5.1.98]
- UBE2D4 (104984275): ubiquitin-conjugating enzyme E2 D4 isoform X1 [K06689; EC 2.3.2.23]
- UBE2D1 (104988357): ubiquitin-conjugating enzyme E2 D1 [K06689; EC 2.3.2.23]
- 104994634: ubiquitin-conjugating enzyme E2 D3 [K06689; EC 2.3.2.23]
- UBE2D3 (104994635): ubiquitin-conjugating enzyme E2 D3 [K06689; EC 2.3.2.23]
- UBE2D2 (104996192): ubiquitin-conjugating enzyme E2 D2 isoform X1 [K06689; EC 2.3.2.23]
- 105001314: ubiquitin-conjugating enzyme E2 D3-like isoform X1 [K06689; EC 2.3.2.23]
- 105005565: ubiquitin-conjugating enzyme E2 D3 [K06689; EC 2.3.2.23]
- BAP1 (104997139): ubiquitin carboxyl-terminal hydrolase BAP1 [K08588; EC 3.4.19.12]
- YY1 (104997007): transcription factor YY [K09201]
- E2F6 (104997367): transcription factor E2F6 [K09390]
- FOXK1 (104992815): forkhead box protein K [K09404]
- FOXK2 (105000465): forkhead box protein K [K09404]
- KDM2A (104986975): lysine-specific demethylase 2A isoform X1 [K10276; EC 1.14.11.27]
- KDM2B (104989615): lysine-specific demethylase 2B isoform X1 [K10276; EC 1.14.11.27]
- RING1 (104994993): E3 ubiquitin-protein ligase RING1 [K10695; EC 2.3.2.27]
- RNF2 (104998070): E3 ubiquitin-protein ligase RING2 [K10695; EC 2.3.2.27]
- RBBP4 (104986388): histone-binding protein RBBP4 [K10752]
- EZH2 (104991414): histone-lysine N-methyltransferase EZH2 isoform X1 [K11430; EC 2.1.1.356]
- CBX4 (105000574): E3 SUMO-protein ligase CBX4 [K11452; EC 2.3.2.-]
- CBX7 (104992371): chromobox protein 7 [K11454]
- CBX8 (105000407): chromobox protein 8 [K11455]
- PHC1 (104995498): polyhomeotic-like protein 1 [K11456]
- PHC2 (104986401): polyhomeotic-like protein 2 [K11457]
- PHC3 (104985184): polyhomeotic-like protein 3 [K11458]
- BMI1 (105003004): polycomb group RING finger protein 4 [K11459]
- PCGF2 (104990558): polycomb group RING finger protein 2 [K11460]
- SCMH1 (105004905): polycomb protein SCMH1 [K11461]
- EED (104998185): polycomb protein EED [K11462]
- SUZ12 (105004167): polycomb protein SUZ12 [K11463]
- SCML1 (105000176): sex comb on midleg-like protein 1 [K11464]
- PHF1 (104994902): PHD finger protein 1 [K11467]
- 105003538: YY1-associated factor 2 [K11468]
- PCGF6 (105002659): polycomb group RING finger protein 6 [K11470]
- ASXL2 (104989045): additional sex combs-like protein [K11471]
- ASXL1 (104989900): additional sex combs-like protein [K11471]
- ASXL3 (104995792): additional sex combs-like protein [K11471]
- JARID2 (104995089): protein Jumonji [K11478]
- AURKB (104990744): aurora kinase B isoform X1 [K11479; EC 2.7.11.1]
- MTF2 (105003336): metal regulatory transcription factor 2 [K11485]
- PHF19 (104994794): PHD finger protein 19 [K11486]
- PCGF1 (104980883): polycomb group RING finger protein 1 [K11487]
- PCGF3 (104996094): polycomb group RING finger protein 3 [K11488]
- PCGF5 (104990211): polycomb group RING finger protein 5 [K11489]
- CBX3 (104999783): chromobox protein homolog 3 [K11586]
- RBBP7 (104981472): histone-binding protein RBBP7 [K11659]
- DCAF7 (105000510): DDB1- and CUL4-associated factor 7 [K11805]
- USP7 (104988951): ubiquitin carboxyl-terminal hydrolase 7 isoform X1 [K11838; EC 3.4.19.12]
- USP45 (104984811): ubiquitin carboxyl-terminal hydrolase 45 isoform X1 [K11844; EC 3.4.19.12]
- USP16 (104991972): ubiquitin carboxyl-terminal hydrolase 16 isoform X1 [K11844; EC 3.4.19.12]
- TEX10 (104993726): LOW QUALITY PROTEIN: testis-expressed sequence 10 protein [K14827]
- 104984286: COMPASS component SWD3 [K14963]
- WDR5B (104984505): COMPASS component SWD3 [K14963]
- HCFC1 (104983435): host cell factor 1 [K14966]
- EZH1 (104990428): histone-lysine N-methyltransferase EZH1 [K17451; EC 2.1.1.356]
- AEBP2 (105000197): zinc finger protein AEBP2 [K17452]
- AUTS2 (104998944): autism susceptibility gene 2 protein [K23214]
- MBD5 (104988603): methyl-CpG-binding domain protein 5 [K23219]
- MGA (104994436): MAX gene-associated protein [K23399]
- FBRSL1 (104997632): fibrosin-1-like protein [K26254]
- 104983552: ligand-dependent corepressor [K26260]
- SFMBT1 (104997120): scm-like with four MBT domains protein [K26269]
- SFMBT2 (104998128): scm-like with four MBT domains protein [K26269]
- MBD6 (104988160): methyl-CpG-binding domain protein 6 [K26585]
